Organism: Pseudoclavibacter caeni. Proteins placed by automatic annotation (unreviewed entries).

Sub-pathway: 1-deoxy-D-xylulose 5-phosphate from D-glyceraldehyde 3-phosphate and pyruvate
Step 1 of 1: 1-deoxy-D-xylulose-5-phosphate synthase (EC 2.2.1.7). Genes: dxs (F8O02_02820, A0A7C8BPI1)
  D-glyceraldehyde 3-phosphate + pyruvate + H(+) = 1-deoxy-D-xylulose 5-phosphate + CO2 [RHEA:12605]

Pathway: 1-deoxy-D-xylulose 5-phosphate biosynthesis (metabolic intermediate biosynthesis) in Pseudoclavibacter caeni.
